Glyoxylate cycle in Nocardioides panaciterrulae

Class: Carbohydrate metabolism. Proteins placed by automatic annotation (unreviewed entries).

Sub-pathway: (S)-malate from isocitrate
Step 2 of 2: malate synthase (EC 2.3.3.9). Genes: glcB (BJZ21_003504, A0A7Y9E904)
  glyoxylate + acetyl-CoA + H2O = (S)-malate + CoA + H(+) [RHEA:18181]
